Clade-specific metabolism > Brassicaceae > glucosinolate biosynthesis > methylthioalkylmalate isomerase heterodimer
Spirodela polyrhiza, MapMan bin assignment (MapMan store resource 545)

Identifier: 30.1.1.3
Parent bin: Clade-specific metabolism > Brassicaceae > glucosinolate biosynthesis
Child terms with annotated genes: Clade-specific metabolism > Brassicaceae > glucosinolate biosynthesis > methylthioalkylmalate isomerase heterodimer > large subunit (1); Clade-specific metabolism > Brassicaceae > glucosinolate biosynthesis > methylthioalkylmalate isomerase heterodimer > small subunit (1)

Clade-specific metabolism > Brassicaceae > glucosinolate biosynthesis > methylthioalkylmalate isomerase heterodimer > large subunit (1):
spipo11g0059400

Clade-specific metabolism > Brassicaceae > glucosinolate biosynthesis > methylthioalkylmalate isomerase heterodimer > small subunit (1):
- spipo22g0003900
